Slc35b2
Organism: Mus musculus (translated from human by orthology)
Identifier: Q91ZN5
Protein name: Adenosine 3'-phospho 5'-phosphosulfate transporter 1

Regulation collected from pathway and interaction resources:
Foxp3 (Forkhead box protein P3) regulates transcription of Slc35b2 [HTRIdb; PMID 20554955]
Binding partners, no direction known: Golm1 [HuRI, IntAct; PMID 32296183]